Galactose metabolism in Niallia nealsonii

Class: Carbohydrate metabolism. Proteins placed by automatic annotation (unreviewed entries).

Member: galactokinase (EC 2.7.1.6). Genes: galK (CWS01_01770, A0A2N0Z7V3)
  alpha-D-galactose + ATP = alpha-D-galactose 1-phosphate + ADP + H(+) [RHEA:13553]
Member: UDP-glucose--hexose-1-phosphate uridylyltransferase (EC 2.7.7.12). Genes: galT (CWS01_01780, A0A2N0Z7W7)
  alpha-D-galactose 1-phosphate + UDP-alpha-D-glucose = alpha-D-glucose 1-phosphate + UDP-alpha-D-galactose [RHEA:13989]
Member: UDP-glucose 4-epimerase (EC 5.1.3.2). Genes: galE (CWS01_19580, A0A2N0YXH7), galE (CWS01_01775, A0A2N0Z7W5)
  UDP-alpha-D-glucose = UDP-alpha-D-galactose [RHEA:22168]
